Transport, Outer Membrane in Sporolactobacillus nakayamae ATCC 700379
Subsystem of EMBL GEMs Sporolactobacillus nakayamae ATCC 700379, a genome-scale metabolic model of Sporolactobacillus nakayamae ATCC 700379. It holds 12 reactions and 1 gene.
The model file names no subsystems; reactions are grouped by the subsystem or pathway that their identifiers have in BiGG, VMH, KEGG or MetaCyc, so a group may be only a fragment of its pathway.

1. 3-methylbutanoic acid transport via diffusion (extracellular to periplasm) (3MBtex)
   3-Methylbutanoic acid [extracellular space] <=> 3-Methylbutanoic acid [periplasm]
   Genes: WP_093673579.1

2. 3OXOADPt LPAREN ex RPAREN (3OXOADPt_ex)
   3-Oxoadipate [extracellular space] <=> 3-Oxoadipate [periplasm]

3. Adenosine transport via diffusion (extracellular to periplasm) (ADNtex)
   Adenosine [extracellular space] <=> Adenosine [periplasm]

4. Butanol transport via diffusion (extracellular to periplasm) (BTOHtex)
   Butanol [extracellular space] <=> Butanol [periplasm]
   Genes: WP_093673579.1

5. Benzoate transport via diffusion (extracellular to periplasm) (BZtex)
   Benzoate [extracellular space] <=> Benzoate [periplasm]
   Genes: WP_093673579.1

6. Ferrioxamine B fe transport via diffusion extracellular to periplasm (FEROXBFEtex)
   Ferrioxamine-B-fe [extracellular space] <=> Ferrioxamine-B-fe [periplasm]

7. Guanine transport via diffusion (extracellular to periplasm) (GUAtex)
   Guanine [extracellular space] <=> Guanine [periplasm]
   Genes: WP_093673579.1

8. Oxalate:Formate antiporter (extracellular to periplasm) (OXFOtex)
   Oxalate [extracellular space] <=> Oxalate [periplasm]
   Genes: WP_093673579.1

9. Protoheme transport irreversible out via diffusion (periplasm to extracellular) (PHEMEtiex)
   Protoheme [periplasm] => Protoheme [extracellular space]

10. Salmochelin S4 Fe III transport via ton system extracellular (SALCHS4FEtonex)
   H+ [periplasm] + Salmochelin-S4-Fe-III [extracellular space] => H+ [cytosol] + Salmochelin-S4-Fe-III [periplasm]

11. Toluene  outer membrane porin transport (TOLtex)
   Toluene [extracellular space] <=> Toluene [periplasm]
   Genes: WP_093673579.1

12. Uridine transport via diffusion (extracellular to periplasm) (URItex)
   Uridine [extracellular space] <=> Uridine [periplasm]